Lipoprotein biosynthesis (diacylglyceryl transfer) in Deinococcus irradiatisoli

Class: Protein modification. Proteins placed by automatic annotation (unreviewed entries).

Member: phosphatidylglycerol--prolipoprotein diacylglyceryl transferase (EC 2.5.1.145). Genes: lgt (DKM44_11410, A0A2Z3JKC2)
  L-cysteinyl-[prolipoprotein] + a 1,2-diacyl-sn-glycero-3-phospho-(1'-sn-glycerol) = an S-1,2-diacyl-sn-glyceryl-L-cysteinyl-[prolipoprotein] + sn-glycerol 1-phosphate + H(+) [RHEA:56712]
